L-homocysteine biosynthesis in Beijerinckia indica subsp. indica ATCC 9039

Class: Amino-acid biosynthesis. Proteins placed by automatic annotation (unreviewed entries).

Sub-pathway: L-homocysteine from S-adenosyl-L-homocysteine
Step 1 of 1: adenosylhomocysteinase (EC 3.13.2.1). Genes: ahcY (Bind_0589, B2IFN0)
  S-adenosyl-L-homocysteine + H2O = L-homocysteine + adenosine [RHEA:21708]
